AGORA2 Auritidibacter ignavus IMMIB L 1656, a genome-scale metabolic model of Auritidibacter ignavus IMMIB L 1656: subsystems with one or two reactions

Carbon fixation pathways in prokaryotes
1. 3-Hydroxypropionyl-CoA hydro-lyase (3HPCOAHL)
   3-hydroxypropanoyl-CoA(4-) ⇌ H2O + acryloyl-CoA(4-)  (cytosol)
   Genes: Auritidibacter_ignavus_IMMIB_L_1656__.RAST.CDS.1671 or Auritidibacter_ignavus_IMMIB_L_1656__.RAST.CDS.2214 or Auritidibacter_ignavus_IMMIB_L_1656__.RAST.CDS.2204 or Auritidibacter_ignavus_IMMIB_L_1656__.RAST.CDS.825

Aminobenzoate degradation
1. 4-Nitrophenyl phosphate phosphohydrolase (4NTPPH2), EC 3.1.3.1, 3.1.3.2, 3.1.3.41
   4-nitrophenyl phosphate(2-) + H2O → H+ + phosphate + 4-Hydroxynitrobenzene, p-Nitrophenol  (cytosol)
   Genes: Auritidibacter_ignavus_IMMIB_L_1656__.RAST.CDS.426

Pentose and glucuronate interconversions
1. L-arabinitol:NADP oxidoreductase (ABTOXy), EC 1.1.1.21
   L-arabinitol + NADP+ ⇌ L-arabinose + H+ + NADPH  (cytosol)
   Genes: Auritidibacter_ignavus_IMMIB_L_1656__.RAST.CDS.2223

Glutathione metabolism
1. Alanyl Aminopeptidase (Cys-Gly) (AMPTASECG), EC 3.4.11.1, 3.4.11.2, 3.4.11.23, 3.4.13.-, 3.4.13.18
   L-cysteinylglycine + H2O → L-cysteine + Glycine  (cytosol)
   Genes: (Auritidibacter_ignavus_IMMIB_L_1656__.RAST.CDS.1886 or Auritidibacter_ignavus_IMMIB_L_1656__.RAST.CDS.588) or Auritidibacter_ignavus_IMMIB_L_1656__.RAST.CDS.1901 or (Auritidibacter_ignavus_IMMIB_L_1656__.RAST.CDS.2396 or Auritidibacter_ignavus_IMMIB_L_1656__.RAST.CDS.33)
2. Gamma-glutamyltransferase (GGTA), EC 2.3.2.2
   L-cysteinylglycine + L-glutamate → Reduced glutathione + H2O  (cytosol)

Galactose metabolism
1. UTP-Glucose-1-Phosphate Uridylyltransferase (GALU), EC 2.7.7.9
   D-Glucose 1-phosphate + H+ + UTP ⇌ Diphosphate + UDPglucose  (cytosol)
   Genes: Auritidibacter_ignavus_IMMIB_L_1656__.RAST.CDS.1741
2. UDPglucose 4-Epimerase (UDPG4E), EC 5.1.3.2
   UDPglucose ⇌ UDP-D-galactose(2-)  (cytosol)
   Genes: Auritidibacter_ignavus_IMMIB_L_1656__.RAST.CDS.2187 or Auritidibacter_ignavus_IMMIB_L_1656__.RAST.CDS.98

Lipopolysaccharide biosynthesis
1. Glucosyltransferase IV, reversible (GLCTR4r), EC 2.4.1.-
   phosphate + Sucrose ⇌ D-Fructose + D-Glucose 1-phosphate  (cytosol)
   Genes: Auritidibacter_ignavus_IMMIB_L_1656__.RAST.CDS.506

tRNA Charging
1. glutamyl-tRNA reductase (GLUTRR), EC 1.2.1.70
   L-Glutamyl-tRNA(Glu) + H+ + NADPH → L-Glutamate 1-semialdehyde + NADP+ + tRNA (Glu)  (cytosol)
   Genes: Auritidibacter_ignavus_IMMIB_L_1656__.RAST.CDS.296
2. Glutamyl-tRNA synthetase (GLUTRS), EC 6.1.1.17
   ATP + L-glutamate + tRNA (Glu) → AMP + L-Glutamyl-tRNA(Glu) + Diphosphate  (cytosol)
   Genes: Auritidibacter_ignavus_IMMIB_L_1656__.RAST.CDS.123

Tetrahydrobiopterin metabolism
1. GTP Cyclohydrolase I (GTPCI), EC 3.5.4.16
   GTP + H2O → 7,8-dihydroneopterin 3-triphosphate(4-) + Formate + H+  (cytosol)
   Genes: Auritidibacter_ignavus_IMMIB_L_1656__.RAST.CDS.802

Ascorbate and aldarate metabolism
1. L-gulono-1,4-lactone oxidase (EC 1.1.3.8) (GULLACO)
   L-ascorbate + H+ ⇌ L-xylo-Hexulonolactone  (cytosol)
   Genes: Auritidibacter_ignavus_IMMIB_L_1656__.RAST.CDS.382
2. L-gulono-1,4-lactone oxidase (EC 1.1.3.8) (GULLACOX)
   L-gulono-1,4-lactone + O2 → Hydrogen peroxide + L-xylo-Hexulonolactone  (cytosol)
   Genes: Auritidibacter_ignavus_IMMIB_L_1656__.RAST.CDS.382

Miscellaneous
1. Carboxylic Acid Dissociation (H2CO3D), EC 4.2.1.1
   CO2 + H2O ⇌ H+ + Bicarbonate  (cytosol)
   Genes: Auritidibacter_ignavus_IMMIB_L_1656__.RAST.CDS.1183

Benzoate degradation
1. 3-oxoadipate enol-lactone hydrolase (OXOAEL), EC 3.1.1.24
   5-Oxo-4,5-dihydrofuran-2-acetate + H2O → 3-Oxoadipate + H+  (cytosol)
   Genes: Auritidibacter_ignavus_IMMIB_L_1656__.RAST.CDS.461

Oxidative phosphorylation
1. Inorganic Diphosphatase (PPA), EC 3.6.1.1
   H2O + Diphosphate → H+ + 2 phosphate  (cytosol)
   Genes: Auritidibacter_ignavus_IMMIB_L_1656__.RAST.CDS.808

Methane metabolism
1. (2R)-O-phospho-3-sulfolactate sulfo-lyase (PSLACL), EC 4.4.1.19
   (2R)-O-phospho-3-sulfolactic acid ⇌ H+ + Phosphoenolpyruvate + Sulfite  (cytosol)
   Genes: Auritidibacter_ignavus_IMMIB_L_1656__.RAST.CDS.465

Lipoate metabolism
1. RE1944 (RE1944C), EC 2.3.1.65
   ATP + Lipoate ⇌ lipoyl-AMP(1-) + Diphosphate  (cytosol)
   Genes: Auritidibacter_ignavus_IMMIB_L_1656__.RAST.CDS.2394

Others
1. Peptide-methionine thioredoxin-disulfide S-oxidoreductase (TRDOXOX)
   H2O + Peptide-L-methionine + Oxidized thioredoxin ⇌ Peptide-L-methionine (R)-S-oxide + Reduced thioredoxin  (cytosol)
   Genes: Auritidibacter_ignavus_IMMIB_L_1656__.RAST.CDS.1935

Sulfur metabolism
1. Thioredoxin reductase (EC 1.8.1.9) (TRDRr)
   H+ + NADPH + Oxidized thioredoxin ⇌ NADP+ + Reduced thioredoxin  (cytosol)
   Genes: Auritidibacter_ignavus_IMMIB_L_1656__.RAST.CDS.2169